2763659.3 (emmamglass/ProbioticsAndWomensHealth): Valine, leucine and isoleucine degradation
Organism: Fumia xinanensis
9 reactions and 4 genes.
The model file names no subsystems; reactions are grouped by the subsystem or pathway that their identifiers have in BiGG, VMH, KEGG or MetaCyc, so a group may be only a fragment of its pathway.
Gene identifiers with a prefix, such as dhd:Dhaf_2181, appear to be sequence matches in KEGG and can belong to other species.

- 3-Oxo-2-methylpropanoate + H2O + NAD ⇌ Methylmalonate + NADH + 2 H+ in the cytosol. (S)-Methylmalonate semialdehyde:NAD+ oxidoreductase (EC 1.2.1.3), encoded by dhd:Dhaf_2181.
- ATP + Propionyl-CoA + H2CO3 → D-methylmalonyl-CoA + ADP + Phosphate + H+ in the cytosol. Propionyl-Coa Carboxylase (EC 6.4.1.3), encoded by bsed:DN745_06930.
- 2-Oxoglutarate + L-Valine ⇌ L-Glutamate + 3-Methyl-2-oxobutanoate in the cytosol. Valine Transaminase (EC 2.6.1.42, 2.6.1.6), encoded by ruj:E5Z56_10155.
- L-Isoleucine + 2-Oxoglutarate ⇌ L-Glutamate + 3MOP in the cytosol. Isoleucine Transaminase (EC 2.6.1.42), encoded by ruj:E5Z56_10155.
- L-Leucine + 2-Oxoglutarate ⇌ L-Glutamate + 4MOP in the cytosol. BRANCHED-CHAINAMINOTRANSFERLEU-RXN (EC 2.6.1.42, 2.6.1.6, 2.6.1.67), encoded by ruj:E5Z56_10155.
- 4MOP + TPP + H+ ⇌ 3-Methyl-1-hydroxybutyl-TPP + CO2 in the cytosol. 3-methyl-2-oxobutanoate dehydrogenase, 4-Methyl-2-oxopentanoate transforming (EC 1.2.4.4), encoded by phm:PSMK_10410.
- 3MOP + TPP + H+ ⇌ 2-Methyl-1-hydroxybutyl-TPP + CO2 in the cytosol. 3-methyl-2-oxobutanoate dehydrogenase, 3-Methyl-2-oxopentanoate transforming (EC 1.2.4.4), encoded by phm:PSMK_10410.
- TPP + H+ + 3-Methyl-2-oxobutanoate ⇌ CO2 + 2-Methyl-1-hydroxypropyl-TPP in the cytosol. 3-methyl-2-oxobutanoate dehydrogenase (EC 1.2.4.4), encoded by phm:PSMK_10410.
- 2-Methyl-1-hydroxypropyl-TPP + Lipoamide ⇌ TPP + S-(2-Methylpropionyl)-dihydrolipoamide in the cytosol. 3-methyl-2-oxobutanoate dehydrogenase, 2-Methyl-1-hydroxypropyl-ThPP transforming (EC 1.2.4.4), encoded by phm:PSMK_10410.

Genes: dhd:Dhaf_2181, bsed:DN745_06930, phm:PSMK_10410, ruj:E5Z56_10155